GDP-L-fucose biosynthesis via de novo pathway in Oceanibaculum pacificum

Class: Nucleotide-sugar biosynthesis. Proteins placed by automatic annotation (unreviewed entries).

Sub-pathway: GDP-L-fucose from GDP-alpha-D-mannose
Step 2 of 2: GDP-L-fucose synthase (EC 1.1.1.271). Genes: fcl (AUP43_08545, A0A154W4U4)
  GDP-beta-L-fucose + NADP(+) = GDP-4-dehydro-alpha-D-rhamnose + NADPH + H(+) [RHEA:18885]
